One subsystem of EMBL GEMs Hahella ganghwensis DSM 17046, a genome-scale metabolic model of Hahella ganghwensis DSM 17046: 11 reactions and 10 genes.
The model file names no subsystems; reactions are grouped by the subsystem or pathway that their identifiers have in BiGG, VMH, KEGG or MetaCyc, so a group may be only a fragment of its pathway.

reaction | equation | compartment | EC | gene rule | PMID
Alkaline phosphatase  Dihydroneopterin | 2-Amino-4-hydroxy-6-(erythro-1,2,3-trihydroxypropyl)dihydropteridine triphosphate + 3 H2O -> Dihydroneopterin + 2 H+ + 3 Phosphate | cytosol | 3.1.3.1 | WP_020407267.1 | -
Dihydrofolate reductase | 7,8-Dihydrofolate + Nicotinamide adenine dinucleotide phosphate <-> Nicotinamide adenine dinucleotide phosphate - reduced + Folate | cytosol | - | WP_020409336.1 | -
Glycolaldehyde dehydrogenase | Glycolaldehyde + H2O + Nicotinamide adenine dinucleotide -> Glycolate + 2 H+ + Nicotinamide adenine dinucleotide - reduced | cytosol | 1.2.1.21 | - | -
2-amino-4-hydroxy-6-hydroxymethyldihydropteridine diphosphokinase | ATP + 2 Amino 4 hydroxy 6 hydroxymethyl 7 8 dihydropteridine -> AMP + H+ + 2 Amino 4 hydroxy 6 hydroxymethyl 7 8 dihydropteridine diphosphate | cytosol | - | WP_020406109.1 | -
Dihydropteroate synthase | 4-Aminobenzoate + 2 Amino 4 hydroxy 6 hydroxymethyl 7 8 dihydropteridine diphosphate -> Dihydropteroate + Diphosphate | cytosol | 2.5.1.15 | WP_020407729.1 | -
Methylenetetrahydrofolate dehydrogenase (NADP) | 5,10-Methylenetetrahydrofolate + Nicotinamide adenine dinucleotide phosphate <-> 5,10-Methenyltetrahydrofolate + Nicotinamide adenine dinucleotide phosphate - reduced | cytosol | 1.5.1.5 | WP_020409389.1 | -
Methenyltetrahydrofolate cyclohydrolase | H2O + 5,10-Methenyltetrahydrofolate <-> 10-Formyltetrahydrofolate + H+ | cytosol | 3.5.4.9 | WP_020409389.1 | -
Formyltetrahydrofolate deformylase | 10-Formyltetrahydrofolate + H2O -> Formate + H+ + 5,6,7,8-Tetrahydrofolate | cytosol | 3.5.1.10 | WP_020406773.1 or WP_020408217.1 | -
Tetrahydrofolate aminomethyltransferase | H2O + 5,10-Methenyltetrahydrofolate -> 5-Formyltetrahydrofolate + H+ | cytosol | 2.1.2.10 | WP_020408211.1 | -
Aminomethyltransferase | 5-Formyltetrahydrofolate + H+ -> H2O + 5,10-Methenyltetrahydrofolate | cytosol | 2.1.2.10 | WP_020410691.1 | -
5 10 methylenetetrahydrofolatereductase  NADPH | 2 H+ + 5,10-Methylenetetrahydrofolate + Nicotinamide adenine dinucleotide phosphate - reduced -> 5-Methyltetrahydrofolate + Nicotinamide adenine dinucleotide phosphate | cytosol | 1.5.1.20 | WP_020406947.1 | -

Genes: WP_020407267.1, WP_020409336.1, WP_020407729.1, WP_020410691.1, WP_020406773.1, WP_020408217.1, WP_020406109.1, WP_020409389.1, WP_020406947.1, WP_020408211.1

Subsystem: Folate Metabolism